Collagen formation

Organism: Dictyostelium discoideum
Source: Reactome R-DDI-1474290; GO: collagen fibril organization (GO:0030199)

Inferred computationally, by protein orthology, from the curated human pathway; names of forms and residue numbers follow that pathway's proteins.

References, PMID: 14698617, 9724608, 18487200, 12064927, 16751282, 19242489, 7574488, 19693541, 19694448, 18220798, 17850181

Parent pathway: Extracellular matrix organization
Contains the pathways:
- Assembly of collagen fibrils and other multimeric structures
- Collagen biosynthesis and modifying enzymes

Members (sub-pathways included) (1): DDB_G0272765